Valine, leucine and isoleucine degradation - Cyprinus carpio (common carp)
KEGG pathway ccar00280
Organism: Cyprinus carpio (common carp) (Eukaryotes > Animals > Fishes > Cypriniformes)
Derived from the reference map by orthology, which does not show that the pathway is active here.
Class: Metabolism > Amino acid metabolism

## Leucine degradation, leucine => acetoacetate + acetyl-CoA (module M00036, complete in this genome)
(1) L-Leucine <=> 4-Methyl-2-oxopentanoate. L-Leucine + 2-Oxoglutarate <=> 4-Methyl-2-oxopentanoate + L-Glutamate (R01090, EC 2.6.1.42). Catalysed by branched-chain amino acid aminotransferase: 109064392, bcat1 (109072400), 109077450.
(2) 4-Methyl-2-oxopentanoate + Enzyme N6-(lipoyl)lysine => [Dihydrolipoyllysine-residue (2-methylpropanoyl)transferase] S-(3-methylbutanoyl)dihydrolipoyllysine. 4-Methyl-2-oxopentanoate + Thiamin diphosphate <=> 3-Methyl-1-hydroxybutyl-ThPP + CO2 (R07601, EC 1.2.4.4). Catalysed by 2-oxoisovalerate dehydrogenase E1 component subunit alpha: 109110630, bckdha (109110632); 2-oxoisovalerate dehydrogenase E1 component subunit beta: bckdhb (109048510), 109109094. Then: 3-Methyl-1-hydroxybutyl-ThPP + Enzyme N6-(lipoyl)lysine <=> [Dihydrolipoyllysine-residue (2-methylpropanoyl)transferase] S-(3-methylbutanoyl)dihydrolipoyllysine + Thiamin diphosphate (R07602, EC 1.2.4.4). Catalysed by 2-oxoisovalerate dehydrogenase E1 component subunit alpha: 109110630, bckdha; 2-oxoisovalerate dehydrogenase E1 component subunit beta: bckdhb, 109109094.
(3) [Dihydrolipoyllysine-residue (2-methylpropanoyl)transferase] S-(3-methylbutanoyl)dihydrolipoyllysine => 3-Methylbutanoyl-CoA + Enzyme N6-(dihydrolipoyl)lysine. 3-Methylbutanoyl-CoA + Enzyme N6-(dihydrolipoyl)lysine <=> CoA + [Dihydrolipoyllysine-residue (2-methylpropanoyl)transferase] S-(3-methylbutanoyl)dihydrolipoyllysine (R04097, EC 2.3.1.168). Catalysed by 2-oxoisovalerate dehydrogenase E2 component (dihydrolipoyl transacylase): 109047615, dbt (122141416).
(4) Enzyme N6-(dihydrolipoyl)lysine => Enzyme N6-(lipoyl)lysine. Enzyme N6-(dihydrolipoyl)lysine + NAD+ <=> Enzyme N6-(lipoyl)lysine + NADH + H+ (R07618, EC 1.8.1.4). Catalysed by dihydrolipoyl dehydrogenase: 109068193, dldh (109079692).
(5) From the product of step 3: 3-Methylbutanoyl-CoA => 3-Methylcrotonyl-CoA. 3-Methylbutanoyl-CoA + FAD <=> 3-Methylcrotonyl-CoA + FADH2 (R04095, EC 1.3.8.4, 1.3.8.7). Catalysed by acyl-CoA dehydrogenase: acadm (109049067), 109101178; isovaleryl-CoA dehydrogenase: 109080105, 109092042.
(6) 3-Methylcrotonyl-CoA => 3-Methylglutaconyl-CoA. ATP + 3-Methylcrotonyl-CoA + HCO3- <=> ADP + Orthophosphate + 3-Methylglutaconyl-CoA (R04138, EC 6.4.1.4). Catalysed by 3-methylcrotonyl-CoA carboxylase alpha subunit: mccc1 (109047560); 3-methylcrotonyl-CoA carboxylase beta subunit: si:ch211-198n5.11 (109058053), mccc2 (109070147), mccc2 (109080907).
(7) 3-Methylglutaconyl-CoA <=> (S)-3-Hydroxy-3-methylglutaryl-CoA. (S)-3-Hydroxy-3-methylglutaryl-CoA <=> 3-Methylglutaconyl-CoA + H2O (R02085, EC 4.2.1.18). Catalysed by methylglutaconyl-CoA hydratase: 109104632.
(8) (S)-3-Hydroxy-3-methylglutaryl-CoA => Acetoacetate. (S)-3-Hydroxy-3-methylglutaryl-CoA <=> Acetyl-CoA + Acetoacetate (R01360, EC 4.1.3.4). Catalysed by hydroxymethylglutaryl-CoA lyase: hmgcll1 (109061773), 109108399, hmgcl (122140161).

## Propanoyl-CoA metabolism, propanoyl-CoA => succinyl-CoA (module M00741, complete in this genome)
(1) Propanoyl-CoA => (S)-Methylmalonyl-CoA. ATP + Propanoyl-CoA + HCO3- <=> ADP + Orthophosphate + (S)-Methylmalonyl-CoA (R01859, EC 6.4.1.3). Catalysed by propionyl-CoA carboxylase alpha subunit: pcca (109055852), pcca (109069271); propionyl-CoA carboxylase beta subunit: pccb (109048311), 122148131.
(2) (S)-Methylmalonyl-CoA <=> (R)-Methylmalonyl-CoA. (R)-Methylmalonyl-CoA <=> (S)-Methylmalonyl-CoA (R02765, EC 5.1.99.1). Catalysed by methylmalonyl-CoA/ethylmalonyl-CoA epimerase: mcee (122137961).
(3) (R)-Methylmalonyl-CoA <=> Succinyl-CoA (R00833, EC 5.4.99.2). Catalysed by methylmalonyl-CoA mutase: 109069410, mmut (109069411).

## Further reactions
* 3-Methyl-2-oxobutanoic acid + Thiamin diphosphate => 2-Methyl-1-hydroxypropyl-ThPP. 3-Methyl-2-oxobutanoic acid + Thiamin diphosphate <=> 2-Methyl-1-hydroxypropyl-ThPP + CO2 (R07599, EC 1.2.4.4). Catalysed by 2-oxoisovalerate dehydrogenase E1 component subunit alpha: 109110630, bckdha; 2-oxoisovalerate dehydrogenase E1 component subunit beta: bckdhb, 109109094.
* 2-Methyl-1-hydroxypropyl-ThPP + Enzyme N6-(lipoyl)lysine <=> [Dihydrolipoyllysine-residue (2-methylpropanoyl)transferase] S-(2-methylpropanoyl)dihydrolipoyllysine + Thiamin diphosphate (R07600, EC 1.2.4.4). Catalysed by 2-oxoisovalerate dehydrogenase E1 component subunit alpha: 109110630, bckdha; 2-oxoisovalerate dehydrogenase E1 component subunit beta: bckdhb, 109109094.
* (S)-3-Methyl-2-oxopentanoic acid + Thiamin diphosphate => 2-Methyl-1-hydroxybutyl-ThPP. (S)-3-Methyl-2-oxopentanoic acid + Thiamin diphosphate <=> 2-Methyl-1-hydroxybutyl-ThPP + CO2 (R07603, EC 1.2.4.4). Catalysed by 2-oxoisovalerate dehydrogenase E1 component subunit alpha: 109110630, bckdha; 2-oxoisovalerate dehydrogenase E1 component subunit beta: bckdhb, 109109094.
* Enzyme N6-(lipoyl)lysine + 2-Methyl-1-hydroxybutyl-ThPP => [Dihydrolipoyllysine-residue (2-methylpropanoyl)transferase] S-(2-methylbutanoyl)dihydrolipoyllysine + Thiamin diphosphate. 2-Methyl-1-hydroxybutyl-ThPP + Enzyme N6-(lipoyl)lysine <=> [Dihydrolipoyllysine-residue (2-methylpropanoyl)transferase] S-(2-methylbutanoyl)dihydrolipoyllysine + Thiamin diphosphate (R07604, EC 1.2.4.4). Catalysed by 2-oxoisovalerate dehydrogenase E1 component subunit alpha: 109110630, bckdha; 2-oxoisovalerate dehydrogenase E1 component subunit beta: bckdhb, 109109094.
* [Dihydrolipoyllysine-residue (2-methylpropanoyl)transferase] S-(2-methylbutanoyl)dihydrolipoyllysine => (S)-2-Methylbutanoyl-CoA + Enzyme N6-(dihydrolipoyl)lysine. (S)-2-Methylbutanoyl-CoA + Enzyme N6-(dihydrolipoyl)lysine <=> CoA + [Dihydrolipoyllysine-residue (2-methylpropanoyl)transferase] S-(2-methylbutanoyl)dihydrolipoyllysine (R03174, EC 2.3.1.168). Catalysed by 2-oxoisovalerate dehydrogenase E2 component (dihydrolipoyl transacylase): 109047615, dbt.
* (S)-2-Methylbutanoyl-CoA => 2-Methylbut-2-enoyl-CoA. (S)-2-Methylbutanoyl-CoA + Acceptor <=> 2-Methylbut-2-enoyl-CoA + Reduced acceptor (R03172, EC 1.3.8.1, 1.3.8.5, 1.3.8.7). Catalysed by butyryl-CoA dehydrogenase: acads (109098180), 122146482; acyl-CoA dehydrogenase: acadm, 109101178; short-chain 2-methylacyl-CoA dehydrogenase: acadsb (122147082).
* 2-Methylbut-2-enoyl-CoA => (2S,3S)-3-Hydroxy-2-methylbutanoyl-CoA. (2S,3S)-3-Hydroxy-2-methylbutanoyl-CoA <=> 2-Methylbut-2-enoyl-CoA + H2O (R04204, EC 4.2.1.17). Catalysed by enoyl-CoA hydratase: echs1 (109100825), 122147223; enoyl-CoA hydratase / 3-hydroxyacyl-CoA dehydrogenase / 3,2-trans-enoyl-CoA isomerase: ehhadh (109051520); enoyl-CoA hydratase / long-chain 3-hydroxyacyl-CoA dehydrogenase: 109061329, 109080567, 109113061, hadhaa (109113066).
* (2S,3S)-3-Hydroxy-2-methylbutanoyl-CoA <=> 2-Methylacetoacetyl-CoA. (2S,3S)-3-Hydroxy-2-methylbutanoyl-CoA + NAD+ <=> 2-Methylacetoacetyl-CoA + NADH + H+ (R04203, EC 1.1.1.178, 1.1.1.35). Catalysed by 3-hydroxyacyl-CoA dehydrogenase: hadh (109046850); enoyl-CoA hydratase / 3-hydroxyacyl-CoA dehydrogenase / 3,2-trans-enoyl-CoA isomerase: ehhadh; 3-hydroxyacyl-CoA dehydrogenase / 3-hydroxy-2-methylbutyryl-CoA dehydrogenase: hsd17b10 (122135078), 122141923.
* 2-Methylacetoacetyl-CoA => Propanoyl-CoA + Acetyl-CoA. Propanoyl-CoA + Acetyl-CoA <=> CoA + 2-Methylacetoacetyl-CoA (R00927, EC 2.3.1.16). Catalysed by acetyl-CoA acyltransferase 2: acaa2 (109103995); acetyl-CoA acyltransferase: 109113064, 109113070; acetyl-CoA acyltransferase 1: 109079266.
* Acetyl-CoA <=> Acetoacetyl-CoA. 2 Acetyl-CoA <=> CoA + Acetoacetyl-CoA (R00238, EC 2.3.1.16, 2.3.1.9). Catalysed by acetyl-CoA C-acetyltransferase: 122138745, acat1 (122138747), acat2 (122140993), 122148990; acetyl-CoA acyltransferase 2: acaa2; acetyl-CoA acyltransferase: 109113064, 109113070; acetyl-CoA acyltransferase 1: 109079266.
* Acetyl-CoA + Acetoacetyl-CoA => (S)-3-Hydroxy-3-methylglutaryl-CoA. (S)-3-Hydroxy-3-methylglutaryl-CoA + CoA <=> Acetyl-CoA + H2O + Acetoacetyl-CoA (R01978, EC 2.3.3.10). Catalysed by hydroxymethylglutaryl-CoA synthase: hmgcs1 (109081317).
* [Dihydrolipoyllysine-residue (2-methylpropanoyl)transferase] S-(2-methylpropanoyl)dihydrolipoyllysine => 2-Methylpropanoyl-CoA + Enzyme N6-(dihydrolipoyl)lysine. 2-Methylpropanoyl-CoA + Enzyme N6-(dihydrolipoyl)lysine <=> CoA + [Dihydrolipoyllysine-residue (2-methylpropanoyl)transferase] S-(2-methylpropanoyl)dihydrolipoyllysine (R02662, EC 2.3.1.168). Catalysed by 2-oxoisovalerate dehydrogenase E2 component (dihydrolipoyl transacylase): 109047615, dbt.
* 2-Methylpropanoyl-CoA => 2-Methylprop-2-enoyl-CoA. 2-Methylpropanoyl-CoA + Acceptor <=> 2-Methylprop-2-enoyl-CoA + Reduced acceptor (R02661, EC 1.3.8.1, 1.3.8.5, 1.3.8.7, 1.3.99.-). Catalysed by butyryl-CoA dehydrogenase: acads, 122146482; acyl-CoA dehydrogenase: acadm, 109101178; short-chain 2-methylacyl-CoA dehydrogenase: acadsb; isobutyryl-CoA dehydrogenase: acad8 (109103905).
* 2-Methylprop-2-enoyl-CoA => (S)-3-Hydroxyisobutyryl-CoA. 2-Methylprop-2-enoyl-CoA + H2O <=> (S)-3-Hydroxyisobutyryl-CoA (R04224, EC 4.2.1.17). Catalysed by enoyl-CoA hydratase: echs1, 122147223; enoyl-CoA hydratase / 3-hydroxyacyl-CoA dehydrogenase / 3,2-trans-enoyl-CoA isomerase: ehhadh; enoyl-CoA hydratase / long-chain 3-hydroxyacyl-CoA dehydrogenase: 109061329, 109080567, 109113061, hadhaa.
* (S)-3-Hydroxyisobutyryl-CoA => (S)-3-Hydroxyisobutyrate. (S)-3-Hydroxyisobutyryl-CoA + H2O <=> CoA + (S)-3-Hydroxyisobutyrate (R05064, EC 3.1.2.4). Catalysed by 3-hydroxyisobutyryl-CoA hydrolase: hibch (109091641), 122134165.
* (S)-3-Hydroxyisobutyrate <=> (S)-Methylmalonate semialdehyde. (S)-3-Hydroxyisobutyrate + NAD+ <=> (S)-Methylmalonate semialdehyde + NADH + H+ (R05066, EC 1.1.1.31). Catalysed by 3-hydroxyisobutyrate dehydrogenase: 109105016, 109112320, 109113085, hibadhb (122139967).
* (S)-Methylmalonate semialdehyde => Methylmalonate. (S)-Methylmalonate semialdehyde + NAD+ + H2O <=> Methylmalonate + NADH + H+ (R03869, EC 1.2.1.3). Catalysed by aldehyde dehydrogenase (NAD+): aldh16a1 (109054904), 109054941, 109074157, 109083225, 109083231, aldh3a1 (109103352), aldh3a2a (109103623); aldehyde dehydrogenase family 9 member A1: aldh9a1a.1 (109061928), aldh9a1b (109093818); aldehyde dehydrogenase family 7 member A1: aldh7a1 (109097311).
* Methylmalonate => (R)-Methylmalonyl-CoA. Methylmalonate + CoA + ATP <=> (R)-Methylmalonyl-CoA + AMP + Diphosphate (R03383, EC 6.2.1.-). Catalysed by malonyl-CoA/methylmalonyl-CoA synthetase: acsf3 (109099865).
* (S)-Methylmalonate semialdehyde => Methylmalonate. Methylmalonate + Hydrogen peroxide <=> (S)-Methylmalonate semialdehyde + Oxygen + H2O (R03871, EC 1.2.3.1). Catalysed by aldehyde oxidase: aox5 (109090992).
* 3-Methylcrotonyl-CoA <=> 3-Hydroxyisovaleryl-CoA. 3-Hydroxyisovaleryl-CoA <=> 3-Methylcrotonyl-CoA + H2O (R04137, EC 4.2.1.17). Catalysed by enoyl-CoA hydratase: echs1, 122147223; enoyl-CoA hydratase / 3-hydroxyacyl-CoA dehydrogenase / 3,2-trans-enoyl-CoA isomerase: ehhadh; enoyl-CoA hydratase / long-chain 3-hydroxyacyl-CoA dehydrogenase: 109061329, 109080567, 109113061, hadhaa.
* Acetoacetate <=> Acetoacetyl-CoA. Succinyl-CoA + Acetoacetate <=> Succinate + Acetoacetyl-CoA (R00410, EC 2.8.3.5). Catalysed by 3-oxoacid CoA-transferase: 109046059, 109051642, 109094825, 109097673.
* Acetoacetate => Acetoacetyl-CoA. ATP + Acetoacetate + CoA <=> AMP + Diphosphate + Acetoacetyl-CoA (R01357, EC 6.2.1.16). Catalysed by acetoacetyl-CoA synthetase: 109055307, 109079369.
* L-Valine <=> 3-Methyl-2-oxobutanoic acid. L-Valine + 2-Oxoglutarate <=> 3-Methyl-2-oxobutanoic acid + L-Glutamate (R01214, EC 2.6.1.42). Catalysed by branched-chain amino acid aminotransferase: 109064392, bcat1, 109077450.
* (R)-3-Amino-2-methylpropanoate <=> 2-Methyl-3-oxopropanoate. (R)-3-Amino-2-methylpropanoate + Pyruvate <=> 2-Methyl-3-oxopropanoate + L-Alanine (R02050, EC 2.6.1.40). Catalysed by alanine-glyoxylate transaminase / (R)-3-amino-2-methylpropionate-pyruvate transaminase: agxt2 (109069820).
* 2-Methyl-3-oxopropanoate => Propanoyl-CoA. 2-Methyl-3-oxopropanoate + CoA + NAD+ <=> Propanoyl-CoA + CO2 + NADH + H+ (R00922, EC 1.2.1.27). Catalysed by malonate-semialdehyde dehydrogenase (acetylating) / methylmalonate-semialdehyde dehydrogenase: 109089249, aldh6a1 (109089253).
* L-Isoleucine => (S)-3-Methyl-2-oxopentanoic acid. L-Isoleucine + H2O + Oxygen <=> (S)-3-Methyl-2-oxopentanoic acid + Ammonia + Hydrogen peroxide (R02197, EC 1.4.3.2). Catalysed by L-amino-acid oxidase: 109064604, il4i1 (109103696).
* L-Isoleucine <=> (S)-3-Methyl-2-oxopentanoic acid. L-Isoleucine + 2-Oxoglutarate <=> (S)-3-Methyl-2-oxopentanoic acid + L-Glutamate (R02199, EC 2.6.1.42). Catalysed by branched-chain amino acid aminotransferase: 109064392, bcat1, 109077450.
* L-3-Aminoisobutanoate <=> (S)-Methylmalonate semialdehyde. L-3-Aminoisobutanoate + 2-Oxoglutarate <=> (S)-Methylmalonate semialdehyde + L-Glutamate (R04188, EC 2.6.1.22). Catalysed by 4-aminobutyrate aminotransferase / (S)-3-amino-2-methylpropionate transaminase: abat (109058223), 109058381.

## Compounds on the reference map, across all species
Acetyl-CoA; Thiamin diphosphate; Succinyl-CoA; Propanoyl-CoA; L-Leucine; 3-Methyl-2-oxobutanoic acid; Acetoacetate; L-Valine; 4-Methyl-2-oxopentanoate; Acetoacetyl-CoA; 2-Methyl-3-oxopropanoate; (S)-3-Hydroxy-3-methylglutaryl-CoA; L-Isoleucine; 2-Methylpropanoyl-CoA; (S)-3-Methyl-2-oxopentanoic acid; (S)-Methylmalonyl-CoA; (R)-3-Amino-2-methylpropanoate; (R)-Methylmalonyl-CoA; Methylmalonate; 3-Methylbutanoyl-CoA; 3-Methylcrotonyl-CoA; 3-Methylglutaconyl-CoA; L-3-Aminoisobutanoate; 2-Methylacetoacetyl-CoA; 2-Methylbut-2-enoyl-CoA; 2-Methylprop-2-enoyl-CoA; (2S,3S)-3-Hydroxy-2-methylbutanoyl-CoA; Branched chain fatty acid; 3-Hydroxyisovaleryl-CoA; (S)-3-Hydroxyisobutyryl-CoA; (S)-3-Hydroxyisobutyrate; (S)-Methylmalonate semialdehyde; Enzyme N6-(lipoyl)lysine; Enzyme N6-(dihydrolipoyl)lysine; 3-Methyl-1-hydroxybutyl-ThPP; [Dihydrolipoyllysine-residue (2-methylpropanoyl)transferase] S-(3-methylbutanoyl)dihydrolipoyllysine; 2-Methyl-1-hydroxypropyl-ThPP; [Dihydrolipoyllysine-residue (2-methylpropanoyl)transferase] S-(2-methylpropanoyl)dihydrolipoyllysine; 2-Methyl-1-hydroxybutyl-ThPP; [Dihydrolipoyllysine-residue (2-methylpropanoyl)transferase] S-(2-methylbutanoyl)dihydrolipoyllysine; (S)-2-Methylbutanoyl-CoA; 3-Hydroxyisovalerate

## Modules complete in this genome
* Leucine degradation, leucine => acetoacetate + acetyl-CoA (M00036)
* Propanoyl-CoA metabolism, propanoyl-CoA => succinyl-CoA (M00741)

## Related pathways
* Citrate cycle (TCA cycle); Pyrimidine metabolism; Valine, leucine and isoleucine biosynthesis; Propanoate metabolism; Terpenoid backbone biosynthesis
